7,8-dihydroneopterin triphosphate biosynthesis in Bursaphelenchus xylophilus

Class: Cofactor biosynthesis. Proteins placed by automatic annotation (unreviewed entries).

Sub-pathway: 7,8-dihydroneopterin triphosphate from GTP
Step 1 of 1: GTP cyclohydrolase I (EC 3.5.4.16). Genes: BXYJ_LOCUS10120 (A0A7I8XJS5)
  GTP + H2O = 7,8-dihydroneopterin 3'-triphosphate + formate + H(+) [RHEA:17473]
